Wybutosine-tRNA(Phe) biosynthesis in Labeo rohita

Class: tRNA modification. Proteins placed by automatic annotation (unreviewed entries).

Member: tRNA(Phe) {7-[3-amino-3-(methoxycarbonyl)propyl]wyosine(37)-N}-methoxycarbonyltransferase (EC 2.3.1.231); tRNA(Phe) [7-(3-amino-3-carboxypropyl)wyosine(37)-O]-methyltransferase (EC 2.1.1.290). Genes: ROHU_018764 (A0A498NEN3)
  7-[(3S)-(3-amino-3-methoxycarbonyl)propyl]wyosine(37) in tRNA(Phe) + S-adenosyl-L-methionine + CO2 = wybutosine(37) in tRNA(Phe) + S-adenosyl-L-homocysteine + 2 H(+) [RHEA:37119]
  7-[(3S)-3-amino-3-carboxypropyl]wyosine(37) in tRNA(Phe) + S-adenosyl-L-methionine = 7-[(3S)-(3-amino-3-methoxycarbonyl)propyl]wyosine(37) in tRNA(Phe) + S-adenosyl-L-homocysteine [RHEA:36903]
